# Multi-process regulation > circadian clock system > evening element regulation > Evening Complex (EC) > component LUX

Organism: Selaginella moellendorffii
Source: MapMan bin assignment (PLAZA 5.0)

Genes assigned to this bin (1):
- SMO364G0170

Identifier: 27.1.6.3.1
Parent bin: Multi-process regulation > circadian clock system > evening element regulation > Evening Complex (EC)
